Organism: Hydromonas duriensis. Proteins placed by automatic annotation (unreviewed entries).

Sub-pathway: malonyl-CoA from acetyl-CoA
Step 1 of 1: biotin carboxylase (EC 6.3.4.14). Genes: DFR44_10312 (A0A4R6YAB1)
  N(6)-biotinyl-L-lysyl-[protein] + hydrogencarbonate + ATP = N(6)-carboxybiotinyl-L-lysyl-[protein] + ADP + phosphate + H(+) [RHEA:13501]
Step 1 of 1: acetyl-CoA carboxytransferase (EC 2.1.3.15). Genes: accD (DFR44_11326, A0A4R6Y669), accA (DFR44_12029, A0A4R6Y709)
  N(6)-carboxybiotinyl-L-lysyl-[protein] + acetyl-CoA = N(6)-biotinyl-L-lysyl-[protein] + malonyl-CoA [RHEA:54728]

Pathway: malonyl-CoA biosynthesis (lipid metabolism) in Hydromonas duriensis.
